Organism: Prauserella flavalba. Proteins placed by automatic annotation (unreviewed entries).

Sub-pathway: pyridoxine 5'-phosphate from D-erythrose 4-phosphate
Step 3 of 5: phosphoserine transaminase (EC 2.6.1.52). Genes: serC (BA062_33815, A0A318LEZ2)
  O-phospho-L-serine + 2-oxoglutarate = 3-phosphooxypyruvate + L-glutamate [RHEA:14329]
  4-(phosphooxy)-L-threonine + 2-oxoglutarate = (R)-3-hydroxy-2-oxo-4-phosphooxybutanoate + L-glutamate [RHEA:16573]

Pathway: pyridoxine 5'-phosphate biosynthesis (cofactor biosynthesis) in Prauserella flavalba.
